Organism: Danio rerio

Ligands in cell-cell communication lists:
1. ccl27b: listed by ConnectomeDB2025; inferred from the human pair; PMID 37554323
2. cxcl11.6 (C-X-C motif chemokine 11-6): listed by ConnectomeDB2025; inferred from the human pair; PMID 33875597, 35013216
3. cxcl12a: listed by ConnectomeDB2025; inferred from the human pair; PMID 33875597
4. cxcl13: listed by ConnectomeDB2025; inferred from the human pair; PMID 33875597, 37554323

Receptor: gpr182